# Enzyme classification > EC_2 transferases > EC_2.4 glycosyltransferase

Organism: Durio zibethinus
Source: MapMan bin assignment (PLAZA 5.0)

Genes assigned to this bin (189):
Duzib268G1630, Duzib150G0669, Duzib268G0206, Duzib068G0646, Duzib093G1746, Duzib251G0542, Duzib170G0354, Duzib235G1494, Duzib150G0114, Duzib041G0207, Duzib133G0209, Duzib205G0354, Duzib205G1071, Duzib093G2053, Duzib168G2303, Duzib068G0854, Duzib106G1399, Duzib264G0283, Duzib093G1611, Duzib128G0501, Duzib248G0530, Duzib248G0134, Duzib147G1440, Duzib093G0121, Duzib192G0790,
Duzib168G1174, Duzib138G1490, Duzib213G0523, Duzib138G0390, Duzib187G0931, Duzib268G1621, Duzib170G0823, Duzib251G0719, Duzib132G0271, Duzib235G0073, Duzib093G1660, Duzib248G1512, Duzib235G0840, Duzib235G1432, Duzib170G1066, Duzib106G0182, Duzib264G0883, Duzib264G0896, Duzib138G0693, Duzib093G0300, Duzib128G0164, Duzib132G0950, Duzib132G1138, Duzib132G1242, Duzib147G1153,
Duzib212G0463, Duzib168G1595, Duzib138G0730, Duzib128G1202, Duzib268G1716, Duzib068G0170, Duzib106G0777, Duzib114G0135, Duzib268G1855, Duzib147G0072, Duzib150G0938, Duzib268G1813, Duzib138G1149, Duzib068G0086, Duzib248G0833, Duzib168G0269, Duzib168G0930, Duzib187G0731, Duzib147G0659, Duzib116G0330, Duzib133G0372, Duzib147G0084, Duzib170G0824, Duzib084G0197, Duzib151G0112,
Duzib041G0551, Duzib150G0028, Duzib133G0247, Duzib128G1902, Duzib187G0359, Duzib138G0689, Duzib205G2018, Duzib264G1129, Duzib138G1294, Duzib106G0596, Duzib147G1067, Duzib205G0559, Duzib268G1396, Duzib268G1344, Duzib205G0283, Duzib138G1588, Duzib150G1347, Duzib138G0362, Duzib168G0157, Duzib147G0847, Duzib147G1677, Duzib151G0678, Duzib068G0474, Duzib205G1560, Duzib106G0857,
Duzib150G0030, Duzib133G0207, Duzib132G0590, Duzib205G0296, Duzib177G0208, Duzib160G0177, Duzib235G0624, Duzib235G0687, Duzib168G2202, Duzib133G0845, Duzib150G1514, Duzib138G0018, Duzib084G0600, Duzib170G0193, Duzib093G0729, Duzib147G1387, Duzib160G0473, Duzib170G1041, Duzib052G0933, Duzib147G0729, Duzib205G2000, Duzib251G0288, Duzib128G2028, Duzib093G1103, Duzib205G0387,
Duzib151G0950, Duzib147G0389, Duzib147G1003, Duzib084G0901, Duzib128G1794, Duzib168G1718, Duzib116G0265, Duzib151G0657, Duzib138G0241, Duzib133G0110, Duzib213G0166, Duzib150G1292, Duzib138G0615, Duzib151G0211, Duzib138G0821, Duzib068G0810, Duzib128G1490, Duzib106G0597, Duzib150G0433, Duzib248G0591, Duzib248G1369, Duzib150G1528, Duzib170G0889, Duzib133G0152, Duzib268G1330,
Duzib132G0064, Duzib248G0560, Duzib177G0316, Duzib093G1012, Duzib168G0771, Duzib151G0359, Duzib177G0096, Duzib147G1238, Duzib132G0215, Duzib187G0255, Duzib106G0938, Duzib160G0002, Duzib168G1807, Duzib168G1153, Duzib213G0554, Duzib138G0782, Duzib205G0047, Duzib116G0289, Duzib147G0124, Duzib138G0815, Duzib187G0753, Duzib133G0146, Duzib248G1663, Duzib168G0915, Duzib170G0011,
Duzib168G1655, Duzib168G0458, Duzib212G0730, Duzib138G1258, Duzib170G1046, Duzib041G0465, Duzib212G0146, Duzib160G0732, Duzib147G0015, Duzib132G0731, Duzib205G0566, Duzib138G0569, Duzib248G0056, Duzib150G1225

Identifier: 50.2.4
Parent bin: Enzyme classification > EC_2 transferases
